Methionine metabolism in Saccharomyces cerevisiae S288C
Subsystem of iIN800 (YeastsModels), a genome-scale metabolic model of Saccharomyces cerevisiae S288C. It holds 12 reactions and 9 genes.

reaction | equation | compartment | EC | gene rule | PMID
Cystathionine gamma-lyase | L-cystathionine_C7H14N2O4S -> 2-oxobutanoate_C4H6O3 + L-cysteine_C3H7NO2S + NH3_H3N | cytosol | 4.4.1.1 | CYS3 | -
O-succinylhomoserine (thiol)-lyase | O-succinyl-L-homoserine_C8H13NO6 <-> 2-oxobutanoate_C4H6O3 + NH3_H3N + succinate_C4H6O4 | cytosol | 2.5.1.48 | YML082W | -
O-acetylhomoserine sulfhydrylase | methanethiol_CH4S + O-acetyl-L-homoserine_C6H11NO4 -> acetate_C2H4O2 + L-methionine_C5H11NO2S | cytosol | 2.5.1.49 | MET17 | -
S-adenosylmethionine synthetase 1 | ATP_C10H16N5O13P3 + L-methionine_C5H11NO2S -> phosphate_H3O4P + diphosphate_H4O7P2 + S-adenosyl-L-methionine_C15H22N6O5S | cytosol | 2.5.1.6 | SAM1 | -
Diphthine synthase | 2-(3-amino-3-carboxypropyl)-L-histidine_C10H16N4O4 + S-adenosyl-L-methionine_C15H22N6O5S -> 2-[3-carboxy-3-(methylammonio)propyl]-L-histidine_C11H18N4O4 + S-adenosyl-L-homocysteine_C14H20N6O5S | cytosol | 2.1.1.98 | DPH5 | -
Adenosylhomocysteinase | S-adenosyl-L-homocysteine_C14H20N6O5S -> adenosine_C10H13N5O4 + homocysteine_C4H9NO2S | cytosol | 3.3.1.1 | SAH1 | -
5-methyltetrahydropteroyltriglutamate--homocysteine methyltransferase | 5-methyltetrahydropteroyltri-L-glutamate_C30H39N9O12 + homocysteine_C4H9NO2S -> L-methionine_C5H11NO2S + tetrahydropteroyltri-L-glutamate_C29H37N9O12 | cytosol | 2.1.1.14 | MET6 | -
S-adenosylmethionine synthetase 2 | ATP_C10H16N5O13P3 + L-methionine_C5H11NO2S -> phosphate_H3O4P + diphosphate_H4O7P2 + S-adenosyl-L-methionine_C15H22N6O5S | cytosol | 2.5.1.6 | SAM2 | -
Methionine synthase | 5-methyltetrahydrofolate_C20H25N7O6 + homocysteine_C4H9NO2S -> L-methionine_C5H11NO2S + tetrahydrofolate_C19H23N7O6 | cytosol | 2.1.1.13 | - | -
O-acetylserine sulfhydrylase | H2S_H2S + O-acetyl-L-homoserine_C6H11NO4 -> acetate_C2H4O2 + homocysteine_C4H9NO2S | cytosol | 2.5.1.47 | MET17 | -
O-acetylserine sulfhydrylase | H2S_H2S + O-acetyl-L-homoserine_C6H11NO4 -> acetate_C2H4O2 + homocysteine_C4H9NO2S | cytosol | 2.5.1.47 | MET17 | -
Putative cystathionine beta-lyase | L-cystathionine_C7H14N2O4S -> homocysteine_C4H9NO2S + NH3_H3N + pyruvate_C3H4O3 | cytosol | 4.4.1.8 | IRC7 | -